Polypeptide chain elongation in Aphanothece sacrum FPU1

Class: Protein biosynthesis. Proteins placed by automatic annotation (unreviewed entries).

Other members. Genes: efp (AsFPU1_0951, A0A401IE53)
